# Caffeine metabolism - Mesitornis unicolor (brown roatelo)
KEGG pathway mui00232
Organism: Mesitornis unicolor (brown roatelo) (Eukaryotes > Animals > Birds > other Neoaves)
The steps and any description are KEGG's general ones. This genome's genes are matched to them by orthology.
Class: Metabolism > Biosynthesis of other secondary metabolites

Reactions:
- 1-Methylxanthine => 1-Methyluric acid. 1-Methylxanthine + H2O + Oxygen <=> 1-Methyluric acid + Hydrogen peroxide (R07942, EC 1.17.3.2). Catalysed by xanthine dehydrogenase/oxidase: XDH (104543138).
- 1,3,7-Trimethyluric acid => 3,6,8-Trimethylallantoin. 1,3,7-Trimethyluric acid + Oxygen + 2 H2O <=> 3,6,8-Trimethylallantoin + CO2 + Hydrogen peroxide (R07981, EC 1.7.3.3). Catalysed by urate oxidase: 104545040.
- 1,7-Dimethylxanthine <=> 5-Acetylamino-6-formylamino-3-methyluracil (R07940, EC 2.3.1.5). Catalysed by arylamine N-acetyltransferase: 104533262, 104534016, 104533194.
- 1,7-Dimethylxanthine => 1,7-Dimethyluric acid. 1,7-Dimethylxanthine + Oxygen + H2O <=> 1,7-Dimethyluric acid + Hydrogen peroxide (R07977, EC 1.17.3.2). Catalysed by xanthine dehydrogenase/oxidase: XDH.
- Theobromine => 3,7-Dimethyluric acid. Theobromine + H2O + Oxygen <=> 3,7-Dimethyluric acid + Hydrogen peroxide (R07978, EC 1.17.3.2). Catalysed by xanthine dehydrogenase/oxidase: XDH.
- 7-Methylxanthine => 7-Methyluric acid. 7-Methylxanthine + Oxygen + H2O <=> 7-Methyluric acid + Hydrogen peroxide (R07979, EC 1.17.3.2). Catalysed by xanthine dehydrogenase/oxidase: XDH.
